IMP biosynthesis via salvage pathway in Primorskyibacter sedentarius

Class: Purine metabolism. Proteins placed by automatic annotation (unreviewed entries).

Sub-pathway: IMP from hypoxanthine
Step 1 of 1: hypoxanthine phosphoribosyltransferase (EC 2.4.2.8). Genes: EDD52_10755 (A0A4R3JBW6)
  IMP + diphosphate = hypoxanthine + 5-phospho-alpha-D-ribose 1-diphosphate [RHEA:17973]
  GMP + diphosphate = guanine + 5-phospho-alpha-D-ribose 1-diphosphate [RHEA:25424]
